Alanine, aspartate and glutamate metabolism - Neorhizobium sp. SOG26
KEGG pathway neo00250
Organism: Neorhizobium sp. SOG26 (Prokaryotes > Bacteria > Alphaproteobacteria > Neorhizobium)
Genes are placed on KEGG's reference pathway by orthology. The organism may not use every step.
Class: Metabolism > Amino acid metabolism

GABA (gamma-Aminobutyrate) shunt (module M00027, partly present):
(1) L-Glutamate => 4-Aminobutanoate. Reaction R00261. No gene is listed for this step.
(2) 4-Aminobutanoate <=> Succinate semialdehyde. 4-Aminobutanoate + Pyruvate <=> Succinate semialdehyde + L-Alanine (R10178, EC 2.6.1.96). Catalysed by 4-aminobutyrate---pyruvate transaminase: CYG48_14250.
(3) Succinate semialdehyde => Succinate. Succinate semialdehyde + NAD+ + H2O <=> Succinate + NADH + H+ (R00713, EC 1.2.1.16). Catalysed by succinate-semialdehyde dehydrogenase / glutarate-semialdehyde dehydrogenase: CYG48_11735, CYG48_17060. Alternatively: Succinate semialdehyde + NADP+ + H2O <=> Succinate + NADPH + H+ (R00714, EC 1.2.1.16, 1.2.1.79). Catalysed by succinate-semialdehyde dehydrogenase / glutarate-semialdehyde dehydrogenase: CYG48_11735, CYG48_17060.

Further reactions:
* L-Glutamate <=> Ammonia + 2-Oxoglutarate. L-Glutamate + NAD+ + H2O <=> 2-Oxoglutarate + Ammonia + NADH + H+ (R00243, EC 1.4.1.2). Catalysed by glutamate dehydrogenase: CYG48_14910.
* L-Glutamate <=> Ammonia + 2-Oxoglutarate. L-Glutamate + NADP+ + H2O <=> 2-Oxoglutarate + Ammonia + NADPH + H+ (R00248, EC 1.4.1.13, 1.4.1.4). Catalysed by glutamate dehydrogenase (NADP+): CYG48_20040; glutamate synthase (NADPH) large chain: CYG48_11015; glutamate synthase (NADPH) small chain: gltD (CYG48_11010).
* L-Glutamine + 2-Oxoglutarate => L-Glutamate. 2 L-Glutamate + NADP+ <=> L-Glutamine + 2-Oxoglutarate + NADPH + H+ (R00114, EC 1.4.1.13). Catalysed by glutamate synthase (NADPH) large chain: CYG48_11015; glutamate synthase (NADPH) small chain: gltD.
* L-Glutamate => L-Glutamine. ATP + L-Glutamate + Ammonia <=> ADP + Orthophosphate + L-Glutamine (R00253, EC 6.3.1.2). Catalysed by glutamine synthetase: CYG48_01320, CYG48_03255, glnA (CYG48_07055), CYG48_08585, CYG48_10070.
* L-Glutamine => Ammonia + L-Glutamate. L-Glutamine + H2O <=> L-Glutamate + Ammonia (R00256, EC 3.5.1.2, 6.3.5.5). Catalysed by glutaminase: CYG48_15590; carbamoyl-phosphate synthase large subunit: CYG48_09075; carbamoyl-phosphate synthase small subunit: CYG48_09050; phosphoribosylformylglycinamidine synthase subunit PurQ / glutaminase: CYG48_06770.
* L-Glutamine => Carbamoyl phosphate. 2 ATP + L-Glutamine + HCO3- + H2O <=> 2 ADP + Orthophosphate + L-Glutamate + Carbamoyl phosphate (R00575, EC 6.3.5.5). Catalysed by carbamoyl-phosphate synthase large subunit: CYG48_09075; carbamoyl-phosphate synthase small subunit: CYG48_09050.
* L-Glutamine => D-Glucosamine 6-phosphate. L-Glutamine + D-Fructose 6-phosphate <=> L-Glutamate + D-Glucosamine 6-phosphate (R00768, EC 2.6.1.16). Catalysed by glutamine---fructose-6-phosphate transaminase (isomerizing): glmS (CYG48_07005), CYG48_15635.
* L-Glutamine => 5-Phosphoribosylamine. 5-Phosphoribosylamine + Diphosphate + L-Glutamate <=> L-Glutamine + 5-Phospho-alpha-D-ribose 1-diphosphate + H2O (R01072, EC 2.4.2.14). Catalysed by amidophosphoribosyltransferase: CYG48_03675.
* (S)-1-Pyrroline-5-carboxylate <=> L-Glutamate. (S)-1-Pyrroline-5-carboxylate + NAD+ + 2 H2O <=> L-Glutamate + NADH + H+ (R00707, EC 1.2.1.88). Catalysed by RHH-type transcriptional regulator, proline utilization regulon repressor / proline dehydrogenase / delta 1-pyrroline-5-carboxylate dehydrogenase: putA (CYG48_09850).
* (S)-1-Pyrroline-5-carboxylate <=> L-Glutamate. (S)-1-Pyrroline-5-carboxylate + NADP+ + 2 H2O <=> L-Glutamate + NADPH + H+ (R00708, EC 1.2.1.88). Catalysed by RHH-type transcriptional regulator, proline utilization regulon repressor / proline dehydrogenase / delta 1-pyrroline-5-carboxylate dehydrogenase: putA.
* Pyruvate => L-Alanine. L-Alanine + NAD+ + H2O <=> Pyruvate + Ammonia + NADH + H+ (R00396, EC 1.4.1.1). Catalysed by alanine dehydrogenase: ald (CYG48_05665).
* L-Aspartate <=> Oxaloacetate. L-Aspartate + 2-Oxoglutarate <=> Oxaloacetate + L-Glutamate (R00355, EC 2.6.1.1). Catalysed by aspartate aminotransferase: CYG48_09180, CYG48_19230.
* L-Asparagine => L-Aspartate. L-Asparagine + H2O <=> L-Aspartate + Ammonia (R00485, EC 3.5.1.1). Catalysed by L-asparaginase / beta-aspartyl-peptidase: CYG48_21125.
* L-Aspartate <=> D-Aspartate (R00491, EC 5.1.1.13). Catalysed by aspartate racemase: CYG48_07395.
* L-Aspartate <=> L-Asparagine. ATP + L-Aspartate + L-Glutamine + H2O <=> AMP + Diphosphate + L-Asparagine + L-Glutamate (R00578, EC 6.3.5.4). Catalysed by asparagine synthase (glutamine-hydrolysing): asnB (CYG48_12015).
* L-Aspartate => N6-(1,2-Dicarboxyethyl)-AMP. GTP + IMP + L-Aspartate <=> GDP + Orthophosphate + N6-(1,2-Dicarboxyethyl)-AMP (R01135, EC 6.3.4.4). Catalysed by adenylosuccinate synthase: CYG48_10300.
* N6-(1,2-Dicarboxyethyl)-AMP => Fumarate. N6-(1,2-Dicarboxyethyl)-AMP <=> Fumarate + AMP (R01083, EC 4.3.2.2). Catalysed by adenylosuccinate lyase: CYG48_06795.
* L-Aspartate => N-Carbamoyl-L-aspartate. Carbamoyl phosphate + L-Aspartate <=> Orthophosphate + N-Carbamoyl-L-aspartate (R01397, EC 2.1.3.2). Catalysed by aspartate carbamoyltransferase catalytic subunit: pyrB (CYG48_04650).
* L-Aspartate => N-(L-Arginino)succinate. ATP + L-Citrulline + L-Aspartate <=> AMP + Diphosphate + N-(L-Arginino)succinate (R01954, EC 6.3.4.5). Catalysed by argininosuccinate synthase: CYG48_13780.
* N-(L-Arginino)succinate => Fumarate. N-(L-Arginino)succinate <=> Fumarate + L-Arginine (R01086, EC 4.3.2.1). Catalysed by argininosuccinate lyase: argH (CYG48_12960), argH (CYG48_20340).
